Organism: Methylobacterium terricola. Proteins placed by automatic annotation (unreviewed entries).

Sub-pathway: (S)-allantoin from urate
Step 1 of 3: factor independent urate hydroxylase (EC 1.7.3.3). Genes: pucL (FF100_23575, A0A5C4LCH9)
  urate + O2 + H2O = 5-hydroxyisourate + H2O2 [RHEA:21368]

Not placed at a step:
Other members. Genes: puuE (FF100_22215, A0A5C4LGB9)

Pathway: urate degradation (purine metabolism) in Methylobacterium terricola.
